Pathway: Peptidoglycan biosynthesis - Erythrobacteraceae bacterium WH01K
KEGG pathway ebk00550
Organism: Erythrobacteraceae bacterium WH01K (Prokaryotes > Bacteria > Alphaproteobacteria > unclassified Erythrobacteraceae)
Derived from the reference map by orthology, which does not show that the pathway is active here.
Only part of this genome's gene assignments is listed here.
Class: Metabolism > Glycan biosynthesis and metabolism

Peptidoglycan is a macromolecule made of long aminosugar strands cross-linked by short peptides. It forms the cell wall in bacteria surrounding the cytoplasmic membrane. The glycan strands are typically comprised of repeating N-acetylglucosamine (GlcNAc) and N-acetylmuramic acid (MurNAc) disaccharides. Each MurNAc is linked to a peptide of three to five amino acid residues. Disaccharide subunits are first assembled on the cytoplasmic side of the bacterial membrane on a polyisoprenoid anchor (lipid I and II). Polymerization of disaccharide subunits by transglycosylases and cross-linking of glycan strands by transpeptidases occur on the other side of the membrane. Bacterial cell wall biosynthesis inhibitors form a major class of antibiotics.

Reactions:
  UDP-N-acetyl-alpha-D-glucosamine => UDP-N-acetyl-3-(1-carboxyvinyl)-D-glucosamine. Phosphoenolpyruvate + UDP-N-acetyl-alpha-D-glucosamine <=> UDP-N-acetyl-3-(1-carboxyvinyl)-D-glucosamine + Orthophosphate (R00660, EC 2.5.1.7). Catalysed by UDP-N-acetylglucosamine 1-carboxyvinyltransferase: murA (PF049_03070).
  UDP-N-acetyl-3-(1-carboxyvinyl)-D-glucosamine => UDP-N-acetylmuramate. UDP-N-acetylmuramate + NAD+ <=> UDP-N-acetyl-3-(1-carboxyvinyl)-D-glucosamine + NADH + H+ (R03191, EC 1.3.1.98). Catalysed by UDP-N-acetylmuramate dehydrogenase: murB (PF049_05645).
  UDP-N-acetylmuramoyl-L-alanine => UDP-N-acetylmuramoyl-L-alanyl-D-glutamate. ATP + UDP-N-acetylmuramoyl-L-alanine + D-Glutamate <=> ADP + Orthophosphate + UDP-N-acetylmuramoyl-L-alanyl-D-glutamate (R02783, EC 6.3.2.9). Catalysed by UDP-N-acetylmuramoylalanine--D-glutamate ligase: murD (PF049_05625).
  UDPMurNAc(oyl-L-Ala-D-gamma-Glu-L-Lys-D-Ala-D-Ala) + di-trans,poly-cis-Undecaprenyl phosphate => MurAc(oyl-L-Ala-D-gamma-Glu-L-Lys-D-Ala-D-Ala)-diphospho-undecaprenol. UDPMurNAc(oyl-L-Ala-D-gamma-Glu-L-Lys-D-Ala-D-Ala) + di-trans,poly-cis-Undecaprenyl phosphate <=> UMP + MurAc(oyl-L-Ala-D-gamma-Glu-L-Lys-D-Ala-D-Ala)-diphospho-undecaprenol (R05629, EC 2.7.8.13). Catalysed by phospho-N-acetylmuramoyl-pentapeptide-transferase: mraY (PF049_05620).
  MurAc(oyl-L-Ala-D-gamma-Glu-L-Lys-D-Ala-D-Ala)-diphospho-undecaprenol => Undecaprenyl-diphospho-N-acetylmuramoyl-(N-acetylglucosamine)-L-alanyl-gamma-D-glutamyl-L-lysyl-D-alanyl-D-alanine. MurAc(oyl-L-Ala-D-gamma-Glu-L-Lys-D-Ala-D-Ala)-diphospho-undecaprenol + UDP-N-acetyl-alpha-D-glucosamine <=> Undecaprenyl-diphospho-N-acetylmuramoyl-(N-acetylglucosamine)-L-alanyl-gamma-D-glutamyl-L-lysyl-D-alanyl-D-alanine + UDP (R05662, EC 2.4.1.227). Catalysed by UDP-N-acetylglucosamine--N-acetylmuramyl-(pentapeptide) pyrophosphoryl-undecaprenol N-acetylglucosamine transferase: murG (PF049_05635).
  UDP-N-acetylmuramoyl-L-alanyl-D-glutamate => UDP-N-acetylmuramoyl-L-alanyl-gamma-D-glutamyl-meso-2,6-diaminopimelate. ATP + UDP-N-acetylmuramoyl-L-alanyl-D-glutamate + meso-2,6-Diaminoheptanedioate <=> ADP + Orthophosphate + UDP-N-acetylmuramoyl-L-alanyl-gamma-D-glutamyl-meso-2,6-diaminopimelate (R02788, EC 6.3.2.13). Catalysed by UDP-N-acetylmuramoyl-L-alanyl-D-glutamate--2,6-diaminopimelate ligase: PF049_05610.
  UDP-N-acetylmuramoyl-L-alanyl-D-glutamyl-6-carboxy-L-lysyl-D-alanyl-D-alanine + di-trans,poly-cis-Undecaprenyl phosphate => Undecaprenyl-diphospho-N-acetylmuramoyl-L-alanyl-D-glutamyl-meso-2,6-diaminopimeloyl-D-alanyl-D-alanine. UDP-N-acetylmuramoyl-L-alanyl-D-glutamyl-6-carboxy-L-lysyl-D-alanyl-D-alanine + di-trans,poly-cis-Undecaprenyl phosphate <=> UMP + Undecaprenyl-diphospho-N-acetylmuramoyl-L-alanyl-D-glutamyl-meso-2,6-diaminopimeloyl-D-alanyl-D-alanine (R05630, EC 2.7.8.13). Catalysed by phospho-N-acetylmuramoyl-pentapeptide-transferase: mraY.
  Undecaprenyl-diphospho-N-acetylmuramoyl-L-alanyl-D-glutamyl-meso-2,6-diaminopimeloyl-D-alanyl-D-alanine => Undecaprenyl-diphospho-N-acetylmuramoyl-(N-acetylglucosamine)-L-alanyl-D-glutamyl-meso-2,6-diaminopimeloyl-D-alanyl-D-alanine. Undecaprenyl-diphospho-N-acetylmuramoyl-L-alanyl-D-glutamyl-meso-2,6-diaminopimeloyl-D-alanyl-D-alanine + UDP-N-acetyl-alpha-D-glucosamine <=> Undecaprenyl-diphospho-N-acetylmuramoyl-(N-acetylglucosamine)-L-alanyl-D-glutamyl-meso-2,6-diaminopimeloyl-D-alanyl-D-alanine + UDP (R05032, EC 2.4.1.227). Catalysed by UDP-N-acetylglucosamine--N-acetylmuramyl-(pentapeptide) pyrophosphoryl-undecaprenol N-acetylglucosamine transferase: murG.
  UDP-N-acetyl-3-(1-carboxyvinyl)-D-glucosamine => UDP-N-acetylmuramate. UDP-N-acetylmuramate + NADP+ <=> UDP-N-acetyl-3-(1-carboxyvinyl)-D-glucosamine + NADPH + H+ (R03192, EC 1.3.1.98). Catalysed by UDP-N-acetylmuramate dehydrogenase: murB.
  trans,trans-Farnesyl diphosphate => di-trans,poly-cis-Undecaprenyl diphosphate. trans,trans-Farnesyl diphosphate + 8 Isopentenyl diphosphate <=> di-trans,poly-cis-Undecaprenyl diphosphate + 8 Diphosphate (R06447, EC 2.5.1.31). Catalysed by undecaprenyl diphosphate synthase: uppS (PF049_06925).

Other genes on the map:
  mtgA (PF049_05100): peptidoglycan glycosyltransferase [K03814; EC 2.4.99.28]
  mrdA (PF049_08760): penicillin-binding protein 2 [K05515; EC 3.4.16.4]
  rodA (PF049_08755): peptidoglycan glycosyltransferase [K05837; EC 2.4.99.28]
